One subsystem of AGORA2 Methylobacterium mesophilicum SR1 6 6, a genome-scale metabolic model of Methylobacterium mesophilicum SR1 6 6, version 2.01: 35 reactions and 48 genes.
Reactions are grouped by the subsystem they have in other AGORA2 strains.

1. 3-hydroxyisobutyryl-CoA hydrolase, EC 3.1.2.4
   (S)-3-Hydroxyisobutyryl-CoA + H2O => 3-hydroxy-2-methylpropanoate + CoA + H+  (cytoplasm)
   Genes: g.32388.CDS.5908 or g.32388.CDS.5908

2. 3 hydroxyisobutyrate dehydrogenase, EC 1.1.1.31
   3-hydroxy-2-methylpropanoate + NAD+ => 2-methyl-3-oxopropanoate + H+ + NADH  (cytoplasm)
   Genes: g.32388.CDS.5178 or g.32388.CDS.2576 or g.32388.CDS.1087 or g.32388.CDS.3451 or g.32388.CDS.673 or g.32388.CDS.4939 or g.32388.CDS.2970 or g.32388.CDS.4309 or g.32388.CDS.1087 or g.32388.CDS.5178 or g.32388.CDS.2576

3. methylmalonate-semialdehyde dehydrogenase, EC 1.2.1.27
   2-methyl-3-oxopropanoate + CoA + NAD+ => CO2 + NADH + Propanoyl-CoA  (cytoplasm)
   Genes: g.32388.CDS.5637

4. 3-methylbutanoyl-CoA:enzyme N6-(dihydrolipoyl)lysine, EC 2.3.1.168
   dihydrolipoamide + Isovaleryl-CoA <=> S-(2-Methylbutanoyl)-dihydrolipoamide + CoA  (cytoplasm)
   Genes: g.32388.CDS.2644

5. (S)-2-methylbutanoyl-CoA:enzyme N6-(dihydrolipoyl)lysine S-(2-methylbutanoyl)transferase, EC 2.3.1.168
   2-methylbutanoyl-CoA(4-) + dihydrolipoamide <=> S-(2-Methylbutanoyl)-dihydrolipoamide + CoA  (cytoplasm)
   Genes: g.32388.CDS.2644

6. acyl-CoA dehydrogenase (Isobutiryl-CoA), EC 1.3.8.1
   2 isobutyryl-CoA(4-) + O2 => 2 2-Methylprop-2-enoyl-CoA + 2 H2O  (cytoplasm)
   Genes: g.32388.CDS.1878 or g.32388.CDS.3797 or g.32388.CDS.4541 or g.32388.CDS.2042 or g.32388.CDS.2755 or g.32388.CDS.2504 or g.32388.CDS.2748 or g.32388.CDS.5132

7. 2-Methylpropanoyl-coa[c]:(acceptor) 2,3-oxidoreductase, EC 1.3.8.1, 1.3.8.7, 1.3.99.12
   FAD + isobutyryl-CoA(4-) <=> 2-Methylprop-2-enoyl-CoA + FADH2  (cytoplasm)
   Genes: g.32388.CDS.5797

8. dihydroxy-acid dehydratase (2,3-dihydroxy-3-methylbutanoate), EC 4.2.1.9
   (R)-2,3-Dihydroxy-3-methylbutanoate => 3-methyl-2-oxobutanoate + H2O  (cytoplasm)
   Genes: 908290.3.2404.peg or 908290.3.4361.peg or 908290.3.4863.peg or 908290.3.836.peg

9. 3-methyl-2-oxobutanoate synthase, EC 2.3.3.13, 4.1.3.12
   3-Carboxy-3-hydroxy-4-methylpentanoate + CoA + H+ <=> 3-methyl-2-oxobutanoate + Acetyl-CoA + H2O  (cytoplasm)
   Genes: 908290.3.1541.peg

10. Valine Transaminase, EC 2.6.1.42, 2.6.1.6
   2-Oxoglutarate + L-valine <=> 3-methyl-2-oxobutanoate + L-glutamate  (cytoplasm)
   Genes: 908290.3.2055_18.peg

11. Isoleucine Transaminase, EC 2.6.1.42
   2-Oxoglutarate + L-isoleucine <=> 3-methyl-2-oxopentanoate + L-glutamate  (cytoplasm)
   Genes: 908290.3.2055_18.peg

12. 2-oxoisovalerate dehydrogenase (acylating; 3-methyl-2-oxopentanoate), EC 1.2.1.25
   3-methyl-2-oxopentanoate + CoA + NAD+ => 2-methylbutanoyl-CoA(4-) + CO2 + NADH  (cytoplasm)

13. (S)-2-methylbutanoyl-coa[c]:acceptor 2,3-oxidoreductase, EC 1.3.8.1, 1.3.8.7, 1.3.99.12
   2-methylbutanoyl-CoA(4-) + FAD <=> 2-methylcrotonoyl-CoA(4-) + FADH2  (cytoplasm)
   Genes: g.32388.CDS.5797

14. (S)-2-methylbutanoyl-CoA:oxygen 2,3-oxidoreductase, EC 1.3.8.1
   2 2-methylbutanoyl-CoA(4-) + O2 => 2 2-methylcrotonoyl-CoA(4-) + 2 H2O  (cytoplasm)
   Genes: g.32388.CDS.753 or g.32388.CDS.2042 or g.32388.CDS.1878 or g.32388.CDS.3797 or g.32388.CDS.4541 or g.32388.CDS.2748 or g.32388.CDS.5132 or g.32388.CDS.2755 or g.32388.CDS.2504

15. Leucine Transaminase, EC 2.6.1.42, 2.6.1.6, 2.6.1.67
   2-Oxoglutarate + L-leucine <=> 4-methyl-2-oxopentanoate + L-glutamate  (cytoplasm)
   Genes: 908290.3.2055_18.peg

16. 2-methylpropanoyl-coa[c]:enzyme N6-(dihydrolipoyl)lysine, EC 2.3.1.168
   dihydrolipoamide + isobutyryl-CoA(4-) <=> S-(2-Methylpropanoyl)-dihydrolipoamide + CoA  (cytoplasm)
   Genes: g.32388.CDS.2644

17. (2R,3S)-3-methylmalate:NAD+ oxidoreductase
   D-erythro-3-Methylmalate + NAD+ => 2-Oxobutanoate + CO2 + NADH  (cytoplasm)
   Genes: 908290.3.1544.peg or 908290.3.4780.peg

18. (S)-2-Aceto-2-hydroxybutanoate pyruvate-lyase (carboxylating), EC 2.2.1.6
   2-Oxobutanoate + Hydroxy ethyl Thiamin diphosphate <=> (S)-2-Aceto-2-hydroxybutanoate + Thiamine diphosphate  (cytoplasm)
   Genes: 908290.3.2728_6.peg or 908290.3.2729_7.peg or 908290.3.3336_6.peg

19. (S)-2-Aceto-2-hydroxybutanoate isomerase, EC 1.1.1.86, 5.4.99.3
   (S)-2-Aceto-2-hydroxybutanoate <=> (R)-3-Hydroxy-3-methyl-2-oxopentanoate  (cytoplasm)
   Genes: g.32388.CDS.2204 or g.32388.CDS.2204

20. (R)-2,3-Dihydroxy-3-methylpentanoate:NADP+ oxidoreductase, EC 1.1.1.86
   (R)-2,3-Dihydroxy-3-methylpentanoate + NADP+ <=> (R)-3-Hydroxy-3-methyl-2-oxopentanoate + H+ + NADPH  (cytoplasm)
   Genes: g.32388.CDS.2204 or g.32388.CDS.2204

21. ketol-acid reductoisomerase (2-Acetolactate), EC 1.1.1.86
   (S)-2-Aceto-2-hydroxybutanoate + H+ + NADPH <=> (R)-2,3-Dihydroxy-3-methylpentanoate + NADP+  (cytoplasm)
   Genes: 908290.3.2733.peg

22. Dihydroxy-acid dehydratase (2,3-dihydroxy-3-methylpentanoate), EC 4.2.1.9
   (R)-2,3-Dihydroxy-3-methylpentanoate => 3-methyl-2-oxopentanoate + H2O  (cytoplasm)
   Genes: 908290.3.2404.peg or 908290.3.4361.peg or 908290.3.4863.peg or 908290.3.836.peg

23. pyruvatethiamin diphosphate acetaldehydetransferase, EC 2.2.1.6
   H+ + Pyruvate + Thiamine diphosphate => CO2 + Hydroxy ethyl Thiamin diphosphate  (cytoplasm)
   Genes: 908290.3.peg.2728 or 908290.3.peg.2729 or 908290.3.peg.3336

24. 2-Acetolactate pyruvate-lyase (carboxylating), EC 2.2.1.6
   (S)-2-Acetolactate + Thiamine diphosphate <=> Hydroxy ethyl Thiamin diphosphate + Pyruvate  (cytoplasm)
   Genes: 908290.3.2728_6.peg or 908290.3.2729_7.peg or 908290.3.3336_6.peg

25. Lipoamide synthase, EC 1.2.4.1
   S-Acetyldihydrolipoamide + Thiamine diphosphate => Hydroxy ethyl Thiamin diphosphate + lipoamide  (cytoplasm)
   Genes: g.32388.CDS.2143 or (g.32388.CDS.3528 and g.32388.CDS.3222)

26. 3-isopropylmalate dehydrogenase (EC 1.1.1.85)
   3-Carboxy-2-hydroxy-4-methylpentanoate + NAD+ <=> 3-Carboxy-4-methyl-2-oxopentanoate + H+ + NADH  (cytoplasm)
   Genes: 908290.3.1544.peg or 908290.3.4780.peg

27. 2-Oxo-4-methyl-3-carboxypentanoate decarboxylation, EC 1.1.1.85
   3-Carboxy-4-methyl-2-oxopentanoate + H+ => 4-methyl-2-oxopentanoate + CO2  (cytoplasm)

28. 3-isopropylmalate dehydratase, EC 4.2.1.33
   3-Carboxy-2-hydroxy-4-methylpentanoate <=> 2-Isopropylmaleate + H2O  (cytoplasm)
   Genes: 908290.3.4146_15.peg or 908290.3.5786_16.peg

29. 2-isopropylmalate hydratase, EC 4.2.1.33
   2-Isopropylmaleate + H2O <=> 3-Carboxy-3-hydroxy-4-methylpentanoate  (cytoplasm)
   Genes: 908290.3.4146_15.peg or 908290.3.5786_16.peg

30. ketol-acid reductoisomerase (2,3-dihydroxy-3-methylbutanoate), EC 1.1.1.86
   (R)-2,3-Dihydroxy-3-methylbutanoate + NADP+ <=> (S)-2-Acetolactate + H+ + NADPH  (cytoplasm)
   Genes: 908290.3.2733.peg

31. (S)-2-Acetolactate isomerase, EC 5.4.99.3, 1.1.1.86
   (S)-2-Acetolactate <=> 2-Oxo-3-hydroxyisovalerate  (cytoplasm)
   Genes: 908290.3.2733.peg

32. ketol-acid reductoisomerase (2,3-dihydroxy-3-methylbutanoate), EC 1.1.1.86
   (R)-2,3-Dihydroxy-3-methylbutanoate + NADP+ <=> 2-Oxo-3-hydroxyisovalerate + H+ + NADPH  (cytoplasm)
   Genes: 908290.3.2733.peg

33. 2-Methylacetyl-CoA thiolase, EC 2.3.1.16
   2-methylacetoacetyl-CoA(4-) + CoA => Acetyl-CoA + Propanoyl-CoA  (cytoplasm)
   Genes: g.32388.CDS.1676 or g.32388.CDS.5959 or g.32388.CDS.3967 or g.32388.CDS.770

34. methylmalonate-semialdehyde dehydrogenase (malonic semialdehyde), EC 1.2.1.27
   CoA + 3-oxopropanoate + NAD+ => Acetyl-CoA + CO2 + NADH  (cytoplasm)
   Genes: g.32388.CDS.5637

35. 3-oxoacid CoA-transferase (Succinyl-CoA: acetoacetate), EC 2.8.3.5
   Acetoacetate + Succinyl-CoA => Acetoacetyl-CoA + Succinate  (cytoplasm)
   Genes: g.32388.CDS.1358 or g.32388.CDS.1208

Subsystem: Valine, leucine, and isoleucine metabolism